Fatty acid beta-oxidation in Planctomicrobium piriforme

Class: Lipid metabolism. Proteins placed by automatic annotation (unreviewed entries).

Member: 3-hydroxyacyl-CoA dehydrogenase (EC 1.1.1.35). Genes: SAMN05421753_112102 (A0A1I3L0N1)
  a (3S)-3-hydroxyacyl-CoA + NAD(+) = a 3-oxoacyl-CoA + NADH + H(+) [RHEA:22432]
